Organism: Carpinus fangiana
Source: MapMan bin assignment (PLAZA 5.0)

Genes assigned to this bin (1):
- Cfa012648

MapMan bin: RNA biosynthesis > RNA polymerase II-dependent transcription > transcription co-activation > MEDIATOR complex > other components > component MED34
Identifier: 15.3.4.4.5.3
Parent bin: RNA biosynthesis > RNA polymerase II-dependent transcription > transcription co-activation > MEDIATOR complex > other components
